Organism: Algoriphagus lacus. Proteins placed by automatic annotation (unreviewed entries).

Member: D-alanine--D-alanine ligase (EC 6.3.2.4). Genes: ddl (D0X99_02795, A0A418PWR8)
  2 D-alanine + ATP = D-alanyl-D-alanine + ADP + phosphate + H(+) [RHEA:11224]
Member: UDP-N-acetylmuramate dehydrogenase (EC 1.3.1.98). Genes: murB (D0X99_13760, A0A418PQK2)
  UDP-N-acetyl-alpha-D-muramate + NADP(+) = UDP-N-acetyl-3-O-(1-carboxyvinyl)-alpha-D-glucosamine + NADPH + H(+) [RHEA:12248]
Member: UDP-N-acetylmuramoyl-L-alanine--D-glutamate ligase (EC 6.3.2.9). Genes: murD (D0X99_03345, A0A418PX54)
  UDP-N-acetyl-alpha-D-muramoyl-L-alanine + D-glutamate + ATP = UDP-N-acetyl-alpha-D-muramoyl-L-alanyl-D-glutamate + ADP + phosphate + H(+) [RHEA:16429]
Member: UDP-N-acetylglucosamine 1-carboxyvinyltransferase (EC 2.5.1.7). Genes: murA (D0X99_03570, A0A418PXI2)
  phosphoenolpyruvate + UDP-N-acetyl-alpha-D-glucosamine = UDP-N-acetyl-3-O-(1-carboxyvinyl)-alpha-D-glucosamine + phosphate [RHEA:18681]
Member: UDP-N-acetylmuramate--L-alanine ligase (EC 6.3.2.8). Genes: murC (D0X99_03360, A0A418PXE7)
  UDP-N-acetyl-alpha-D-muramate + L-alanine + ATP = UDP-N-acetyl-alpha-D-muramoyl-L-alanine + ADP + phosphate + H(+) [RHEA:23372]
Member: UDP-N-acetylmuramoyl-L-alanyl-D-glutamate--2,6-diaminopimelate ligase (EC 6.3.2.13). Genes: murE (D0X99_03335, A0A418PX60)
  UDP-N-acetyl-alpha-D-muramoyl-L-alanyl-D-glutamate + meso-2,6-diaminopimelate + ATP = UDP-N-acetyl-alpha-D-muramoyl-L-alanyl-gamma-D-glutamyl-meso-2,6-diaminopimelate + ADP + phosphate + H(+) [RHEA:23676]
Member: peptidoglycan glycosyltransferase (EC 2.4.99.28). Genes: mtgA (D0X99_00115, A0A418PVR1)
  [GlcNAc-(1->4)-Mur2Ac(oyl-L-Ala-gamma-D-Glu-L-Lys-D-Ala-D-Ala)](n)-di-trans,octa-cis-undecaprenyl diphosphate + beta-D-GlcNAc-(1->4)-Mur2Ac(oyl-L-Ala-gamma-D-Glu-L-Lys-D-Ala-D-Ala)-di-trans,octa-cis-undecaprenyl diphosphate = [GlcNAc-(1->4)-Mur2Ac(oyl-L-Ala-gamma-D-Glu-L-Lys-D-Ala-D-Ala)](n+1)-di-trans,octa-cis-undecaprenyl diphosphate + di-trans,octa-cis-undecaprenyl diphosphate + H(+) [RHEA:23708]
Member: UDP-N-acetylmuramoyl-tripeptide--D-alanyl-D-alanine ligase (EC 6.3.2.10). Genes: murF (D0X99_08325, A0A418PTW3)
  D-alanyl-D-alanine + UDP-N-acetyl-alpha-D-muramoyl-L-alanyl-gamma-D-glutamyl-meso-2,6-diaminopimelate + ATP = UDP-N-acetyl-alpha-D-muramoyl-L-alanyl-gamma-D-glutamyl-meso-2,6-diaminopimeloyl-D-alanyl-D-alanine + ADP + phosphate + H(+) [RHEA:28374]
Member: phospho-N-acetylmuramoyl-pentapeptide-transferase (EC 2.7.8.13). Genes: mraY (D0X99_03340, A0A418PXE2)
  UDP-N-acetyl-alpha-D-muramoyl-L-alanyl-gamma-D-glutamyl-meso-2,6-diaminopimeloyl-D-alanyl-D-alanine + di-trans,octa-cis-undecaprenyl phosphate = di-trans,octa-cis-undecaprenyl diphospho-N-acetyl-alpha-D-muramoyl-L-alanyl-D-glutamyl-meso-2,6-diaminopimeloyl-D-alanyl-D-alanine + UMP [RHEA:28386]
Member: undecaprenyldiphospho-muramoylpentapeptide beta-N-acetylglucosaminyltransferase (EC 2.4.1.227). Genes: murG (D0X99_03355, A0A418PXE5)
  di-trans,octa-cis-undecaprenyl diphospho-N-acetyl-alpha-D-muramoyl-L-alanyl-D-glutamyl-meso-2,6-diaminopimeloyl-D-alanyl-D-alanine + UDP-N-acetyl-alpha-D-glucosamine = di-trans,octa-cis-undecaprenyl diphospho-[N-acetyl-alpha-D-glucosaminyl-(1->4)]-N-acetyl-alpha-D-muramoyl-L-alanyl-D-glutamyl-meso-2,6-diaminopimeloyl-D-alanyl-D-alanine + UDP + H(+) [RHEA:31227]
Other members. Genes: D0X99_06330 (A0A418PUX7)

Pathway: peptidoglycan biosynthesis (cell wall biogenesis) in Algoriphagus lacus.
